Arabinogalactan biosynthesis - Mycobacterium - Weissella diestrammenae
KEGG pathway wdi00572
Organism: Weissella diestrammenae (Prokaryotes > Bacteria > Bacilli > Weissella)
The steps and any description are KEGG's general ones. This genome's genes are matched to them by orthology.
Class: Metabolism > Glycan biosynthesis and metabolism

Just like lipoarabinomannan (map00571), arabinogalactan (AG) is a major heteropolysaccharide found on the mycobacterium cell wall. AG consists of a linear galactan chain of galactofuranosyl (Galf) residues covalently connected to peptidoglycan (PG), with branches of three similar arabinan chains comprising arabinofuranosyl (Araf) residues. The non-reducing ends of arabinans are often covalently attached to the long fatty acids of mycolic acids. Thus, the covalently linked network of PG and mycolylated AG, termed the mycolyl-arabinogalactan-peptidoglycan (mAGP) complex, forms an exceptionally robust cell wall and provides a permeability barrier to antibiotics.

## Reactions
Rhamnosyl-N-acetyl-glucosaminyl-decaprenyl diphosphate + UDP-alpha-D-galactofuranose => Glycolipid 3. UDP-alpha-D-galactofuranose + Rhamnosyl-N-acetyl-glucosaminyl-decaprenyl diphosphate <=> UDP + Glycolipid 3 (R12078, EC 2.4.1.287). Catalysed by rhamnopyranosyl-N-acetylglucosaminyl-diphospho-decaprenol beta-1,3/1,4-galactofuranosyltransferase: H9L19_00875.
Glycolipid 3 => Glycolipid 4. UDP-alpha-D-galactofuranose + Glycolipid 3 <=> UDP + Glycolipid 4 (R12079, EC 2.4.1.287). Catalysed by rhamnopyranosyl-N-acetylglucosaminyl-diphospho-decaprenol beta-1,3/1,4-galactofuranosyltransferase: H9L19_00875.
